LPS lipid A biosynthesis in Anoxybacillus flavithermus

Class: Bacterial outer membrane biogenesis. Proteins placed by automatic annotation (unreviewed entries).

Member: UDP-N-acetylglucosamine diphosphorylase (EC 2.7.7.23); glucosamine-1-phosphate N-acetyltransferase (EC 2.3.1.157). Genes: glmU (TAF16_0135, A0A178TPP3)
  N-acetyl-alpha-D-glucosamine 1-phosphate + UTP + H(+) = UDP-N-acetyl-alpha-D-glucosamine + diphosphate [RHEA:13509]
  alpha-D-glucosamine 1-phosphate + acetyl-CoA = N-acetyl-alpha-D-glucosamine 1-phosphate + CoA + H(+) [RHEA:13725]
